Organism: Pleionea mediterranea. Proteins placed by automatic annotation (unreviewed entries).

Sub-pathway: CMP-3-deoxy-D-manno-octulosonate from 3-deoxy-D-manno-octulosonate and CTP
Step 1 of 1: 3-deoxy-manno-octulosonate cytidylyltransferase (EC 2.7.7.38). Genes: kdsB (C8D97_106248, A0A316FS55)
  3-deoxy-alpha-D-manno-oct-2-ulosonate + CTP = CMP-3-deoxy-beta-D-manno-octulosonate + diphosphate [RHEA:23448]

Pathway: CMP-3-deoxy-D-manno-octulosonate biosynthesis (nucleotide-sugar biosynthesis) in Pleionea mediterranea.
